A KEGG organism pathway
Organism: Candidatus Desulforudis audaxviator (Prokaryotes > Bacteria > Clostridia > Desulforudis)
The steps and any description are KEGG's general ones. This genome's genes are matched to them by orthology.

Genes
  Daud_0594: Ku domain protein [K10979]
  Daud_0596: ATP dependent DNA ligase [K01971; EC 6.5.1.1]
  Daud_0598: conserved hypothetical protein [K01971; EC 6.5.1.1]

Name of this pathway: Non-homologous end-joining - Candidatus Desulforudis audaxviator
KEGG pathway dau03450
Class: Genetic Information Processing > Replication and repair

Nonhomologous end joining (NHEJ) eliminates DNA double-strand breaks (DSBs) by direct ligation. NHEJ involves binding of the KU heterodimer to double-stranded DNA ends, recruitment of DNA-PKcs (MRX complex in yeast), processing of ends, and recruitment of the DNA ligase IV (LIG4)-XRCC4 complex, which brings about ligation. A recent study shows that bacteria accomplish NHEJ using just two proteins (Ku and DNA ligase), whereas eukaryotes require many factors. NHEJ repairs DSBs at all stages of the cell cycle, bringing about the ligation of two DNA DSBs without the need for sequence homology, and so is error-prone.
